FBXO10
Organism: Homo sapiens

Predicted complexes listed under this subunit:
1. FAM219A, FBXO10 [hu.MAP3]
2. GPR37, FAM219A, FBXO10 [hu.MAP3]